Glyoxylate and dicarboxylate metabolism in Chroogloeocystis siderophila 5 2 s c 1
Subsystem of EMBL GEMs Chroogloeocystis siderophila 5 2 s c 1, a genome-scale metabolic model of Chroogloeocystis siderophila 5 2 s c 1. It holds 4 reactions and 7 genes.
The model file names no subsystems; reactions are grouped by the subsystem or pathway that their identifiers have in BiGG, VMH, KEGG or MetaCyc, so a group may be only a fragment of its pathway.

1. Formate Dehydrogenase (ferrocytochrome c6) (periplasm)
   Formate [cytosol] + 2 Ferricytochrome c6 [periplasm] -> CO2 [cytosol] + H+ [cytosol] + 2 Ferrocytochrome c6 [periplasm]
   Genes: WP_073551711.1

2. Glycolate oxidase, EC 1.1.3.15
   Glycolate + O2 -> Glyoxylate + Hydrogen peroxide  (cytosol)
   Genes: (WP_073549777.1 and WP_073550709.1 and WP_073551749.1) or (WP_073550708.1 and WP_073550709.1 and WP_073551749.1)

3. Glyoxylate dehydrogenase, EC 1.2.3.5
   Glyoxylate + H2O + O2 -> H+ + Hydrogen peroxide + Oxalate  (cytosol)
   Genes: WP_073551231.1

4. Serine-glyoxilate aminotransferase, EC 2.6.1.45
   Glyoxylate + L-Serine <-> Glycine + Hydroxypyruvate  (cytosol)
   Genes: WP_073550442.1

Genes: WP_073551711.1, WP_073551231.1, WP_073549777.1, WP_073550709.1, WP_073551749.1, WP_073550708.1, WP_073550442.1